Carbohydrate-active enzymes of one genome, by CAZy family (locus or protein name [GenBank protein]).
Glycoside Hydrolases (GH) in 40 proteins; GlycosylTransferases (GT) in 31 proteins; Carbohydrate Esterases (CE) in 5 proteins; Auxiliary Activitys (AA) in 1 proteins; Carbohydrate-Binding Modules (CBM) in 9 proteins

GH1
  QYM42_07295 [WKF72187.1]
  QYM42_07150 [WKF72159.1]
  QYM42_09110 [WKF72533.1]
  QYM42_02210 [WKF73600.1]
  QYM42_00785 [WKF73329.1]
  QYM42_04255 [WKF73959.1]
GH2
  QYM42_10710 [WKF72835.1]
GH3
  QYM42_02695 [WKF73689.1]
GH8
  QYM42_06565 [WKF72045.1]
GH13
  QYM42_09145 [WKF72540.1]
  QYM42_09150 [WKF72541.1]
  QYM42_07310 [WKF74387.1]
  QYM42_06195 [WKF74330.1]
  QYM42_09160 [WKF74396.1]
GH18+CBM5
  QYM42_10545 [WKF72802.1]
GH20
  QYM42_07315 [WKF72190.1]
GH23
  QYM42_03165 [WKF73759.1]
GH25
  QYM42_00990 [WKF73369.1]
  QYM42_02575 [WKF73668.1]
  QYM42_05655 [WKF74228.1]
GH32
  QYM42_03525 [WKF73821.1]
GH38
  QYM42_07335 [WKF72194.1]
GH43+CBM91
  QYM42_07395 [WKF72204.1]
GH65
  QYM42_09140 [WKF72539.1]
  QYM42_02275 [WKF73612.1]
GH67
  QYM42_06555 [WKF72043.1]
GH73
  QYM42_10360 [WKF72776.1]
  QYM42_06945 [WKF72121.1]
GH73+CBM50+CBM50+CBM50
  QYM42_01255 [WKF73420.1]
  QYM42_02765 [WKF73702.1]
GH77
  QYM42_03650 [WKF73842.1]
GH85+CBM32
  QYM42_07305 [WKF72189.1]
GH92
  QYM42_07350 [WKF72196.1]
GH125
  QYM42_07340 [WKF74388.1]
GH170
  QYM42_05605 [WKF74218.1]
  QYM42_00765 [WKF73325.1]
GHnc
  QYM42_02545 [WKF73662.1]
GT2
  QYM42_06270 [WKF71987.1]
  QYM42_06515 [WKF72035.1]
  QYM42_00925 [WKF73356.1]
  QYM42_05185 [WKF74138.1]
  QYM42_00945 [WKF73360.1]
  QYM42_00935 [WKF73358.1]
  QYM42_04535 [WKF74014.1]
  QYM42_00905 [WKF73352.1]
  QYM42_00420 [WKF73260.1]
  QYM42_03475 [WKF73813.1]
  QYM42_04775 [WKF74061.1]
  QYM42_00515 [WKF73278.1]
GT4
  QYM42_07140 (Asp1) [WKF72157.1]
  QYM42_11960 [WKF73075.1]
  QYM42_11965 [WKF73076.1]
  QYM42_07145 (Asp1) [WKF72158.1]
  QYM42_00950 [WKF73361.1]
  QYM42_00900 [WKF73351.1]
GT5
  QYM42_03665 (GlgA) [WKF73845.1]
GT11
  QYM42_00960 [WKF73363.1]
GT28
  QYM42_07800 (MurG) [WKF72283.1]
GT35
  QYM42_03670 [WKF73846.1]
GT51
  QYM42_11495 [WKF72985.1]
  QYM42_02775 [WKF73704.1]
  QYM42_02055 [WKF73570.1]
GT111+GT8
  QYM42_04795 [WKF74065.1]
GT113
  QYM42_00965 [WKF73364.1]
GT119
  QYM42_04630 [WKF74032.1]
  QYM42_04680 [WKF74042.1]
  QYM42_03420 [WKF73802.1]
CE4
  QYM42_06560 [WKF72044.1]
  QYM42_03480 [WKF73814.1]
  QYM42_01535 [WKF73472.1]
CE9
  QYM42_06845 (NagA) [WKF72101.1]
CE20
  QYM42_06585 [WKF72049.1]
AA10
  QYM42_10550 [WKF72803.1]
CBM34+GH13
  QYM42_09165 [WKF72543.1]
  QYM42_03675 [WKF73847.1]
CBM48+GH13
  QYM42_00615 [WKF73297.1]
CBM50
  QYM42_04785 [WKF74063.1]

This is Lactococcus lactis ZZ-2.